Gluconeogenesis in Neogale vison

Class: Carbohydrate biosynthesis. Proteins placed by automatic annotation (unreviewed entries).

Member: phosphoenolpyruvate carboxykinase (GTP) (EC 4.1.1.32). Genes: PCK1 (R4S7C4), PCK2 (A0A8C7EI52)
  oxaloacetate + GTP = phosphoenolpyruvate + GDP + CO2 [RHEA:10388]
  L-seryl-[protein] + GTP = O-phospho-L-seryl-[protein] + GDP + H(+) [RHEA:64020]
Member: fructose-bisphosphatase (EC 3.1.3.11). Genes: FBP1 (A0A8C7B285), FBP2 (A0A8C7BAQ6)
  beta-D-fructose 1,6-bisphosphate + H2O = beta-D-fructose 6-phosphate + phosphate [RHEA:11064]
Member: glucose-6-phosphatase (EC 3.1.3.9). Genes: G6PC2 (A0A8C7AP25), G6PC1 (A0A8C7B7X2)
  D-glucose 6-phosphate + H2O = D-glucose + phosphate [RHEA:16689]
Member: triose-phosphate isomerase (EC 5.3.1.1); methylglyoxal synthase (EC 4.2.3.3). Genes: TPI1 (A0A8C7EY09)
  D-glyceraldehyde 3-phosphate = dihydroxyacetone phosphate [RHEA:18585]
  dihydroxyacetone phosphate = methylglyoxal + phosphate [RHEA:17937]
Member: pyruvate carboxylase (EC 6.4.1.1). Genes: PYC (U6DVI2), ENSNVIG00000013613.1 (A0A8C7B9N4)
  hydrogencarbonate + pyruvate + ATP = oxaloacetate + ADP + phosphate + H(+) [RHEA:20844]
Other members. Genes: PCKGM (U6DD91), PCK2 (A0A8C6ZY99), G6PC3 (A0A8C7EWW6)
